Oxidoreductases: acting on superoxide as acceptor (EC 1.15) in the metabolic network rhea_HAEIN of Haemophilus influenzae (strain ATCC 51907 / DSM 11121 / KW20 / Rd)

- superoxide dismutase: 2 superoxide + 2 H(+) <=> H2O2 + O2 [generic compartment 1]. Genes: HI_1088. EC 1.15.1.1
